# Cell cycle organisation > cytokinesis > preprophase microtubule organization > TON1-TRM-PP2A (TTP) preprophase band formation complex > PP2A-phosphatase regulatory component TON2/FASS

Organism: Citrus clementina
Source: MapMan bin assignment (PLAZA 5.0)

Genes assigned to this bin (1):
- LOC18032467 (probable serine/threonine-protein phosphatase 2A regulatory subunit B'' subunit TON2)

Identifier: 13.4.1.2.5
Parent bin: Cell cycle organisation > cytokinesis > preprophase microtubule organization > TON1-TRM-PP2A (TTP) preprophase band formation complex
